A KEGG organism pathway
Organism: Mycobacterium basiliense (Prokaryotes > Bacteria > Actinomycetota > Mycobacterium)
The steps and any description are KEGG's general ones. This genome's genes are matched to them by orthology.

Reaction sequence 1:
Step 1: D-Glucose 1-phosphate => dTDP-glucose. dTTP + D-Glucose 1-phosphate <=> Diphosphate + dTDP-glucose (R02328, EC 2.7.7.24). Catalysed by glucose-1-phosphate thymidylyltransferase: rmlA (MB901379_00504).
Step 2: dTDP-glucose => dTDP-4-oxo-6-deoxy-D-glucose. dTDP-glucose <=> dTDP-4-oxo-6-deoxy-D-glucose + H2O (R06513, EC 4.2.1.46). Catalysed by dTDP-glucose 4,6-dehydratase: rmlB (MB901379_00944), rfbB (MB901379_03461).
Step 3: dTDP-4-oxo-6-deoxy-D-glucose <=> dTDP-4-dehydro-beta-L-rhamnose (R06514, EC 5.1.3.13). Catalysed by dTDP-4-dehydrorhamnose 3,5-epimerase: rmlC (MB901379_00943).
Step 4: dTDP-4-dehydro-beta-L-rhamnose => dTDP-L-rhamnose. dTDP-L-rhamnose + NADP+ <=> dTDP-4-dehydro-beta-L-rhamnose + NADPH + H+ (R02777, EC 1.1.1.133). Catalysed by dTDP-4-dehydrorhamnose reductase: rmlD (MB901379_01166).

Further reactions:
  dTDP-6-deoxy-beta-L-talose <=> dTDP-L-rhamnose (R10279, EC 5.1.3.25). Catalysed by dTDP-L-rhamnose 4-epimerase: MB901379_00751.

Name of this pathway: Polyketide sugar unit biosynthesis - Mycobacterium basiliense
KEGG pathway mbai00523
Class: Metabolism > Metabolism of terpenoids and polyketides

Modules complete in this genome:
  dTDP-L-Rha biosynthesis, Glc-1P => dTDP-L-Rha (M00793)
